Organism: Gossypium raimondii
Source: PlantRegMap
Method: promoter scan with the factor's binding motif, no further support

Genes with the motif in their promoter (755):
Gorai.001G008400, Gorai.001G011900, Gorai.001G021600, Gorai.001G026000, Gorai.001G032000, Gorai.001G036000, Gorai.001G037800, Gorai.001G042000, Gorai.001G054200, Gorai.001G075700, Gorai.001G075800, Gorai.001G079100, Gorai.001G088300, Gorai.001G089200, Gorai.001G089700, Gorai.001G094600, Gorai.001G111400, Gorai.001G112800, Gorai.001G115400, Gorai.001G117000, Gorai.001G127400, Gorai.001G130900, Gorai.001G135400, Gorai.001G138300, Gorai.001G154100,
Gorai.001G158400, Gorai.001G162600, Gorai.001G164700, Gorai.001G166300, Gorai.001G166800, Gorai.001G168100, Gorai.001G176200, Gorai.001G180900, Gorai.001G181000, Gorai.001G194700, Gorai.001G195300, Gorai.001G199400, Gorai.001G200000, Gorai.001G201600, Gorai.001G205500, Gorai.001G206100, Gorai.001G211300, Gorai.001G214100, Gorai.001G215100, Gorai.001G215200, Gorai.001G216600, Gorai.001G220900, Gorai.001G222500, Gorai.001G226500, Gorai.001G226800,
Gorai.001G226900, Gorai.001G227600, Gorai.001G229700, Gorai.001G237700, Gorai.001G251900, Gorai.001G252200, Gorai.001G262900, Gorai.001G264600, Gorai.001G267100, Gorai.001G269700, Gorai.001G270400, Gorai.001G276700, Gorai.002G000400, Gorai.002G010600, Gorai.002G013400, Gorai.002G025200, Gorai.002G025900, Gorai.002G027200, Gorai.002G027500, Gorai.002G027600, Gorai.002G027700, Gorai.002G034900, Gorai.002G047500, Gorai.002G049100, Gorai.002G050900,
Gorai.002G055300, Gorai.002G056300, Gorai.002G062500, Gorai.002G072500, Gorai.002G074200, Gorai.002G081200, Gorai.002G086700, Gorai.002G110000, Gorai.002G113500, Gorai.002G114300, Gorai.002G114600, Gorai.002G124300, Gorai.002G125700, Gorai.002G134200, Gorai.002G144100, Gorai.002G153700, Gorai.002G161500, Gorai.002G162400, Gorai.002G168800, Gorai.002G172800, Gorai.002G180500, Gorai.002G183300, Gorai.002G183600, Gorai.002G193900, Gorai.002G201800,
Gorai.002G207700, Gorai.002G207900, Gorai.002G209100, Gorai.002G211500, Gorai.002G214900, Gorai.002G220200, Gorai.002G226100, Gorai.002G237600, Gorai.002G239900, Gorai.002G252600, Gorai.002G257100, Gorai.002G259000, Gorai.002G266100, Gorai.003G000600, Gorai.003G006800, Gorai.003G008000, Gorai.003G015600, Gorai.003G016400, Gorai.003G038400, Gorai.003G051700, Gorai.003G053400, Gorai.003G061000, Gorai.003G063700, Gorai.003G084000, Gorai.003G088500,
Gorai.003G091200, Gorai.003G091400, Gorai.003G096100, Gorai.003G096800, Gorai.003G098300, Gorai.003G103700, Gorai.003G104600, Gorai.003G106900, Gorai.003G121200, Gorai.003G123600, Gorai.003G124400, Gorai.003G132000, Gorai.003G139500, Gorai.003G139900, Gorai.003G141700, Gorai.003G158700, Gorai.003G160900, Gorai.003G162600, Gorai.003G163400, Gorai.003G166900, Gorai.003G171800, Gorai.003G176500, Gorai.003G178900, Gorai.003G183500, Gorai.003G184200,
Gorai.003G184600, Gorai.003G184700, Gorai.003G185200, Gorai.004G000700, Gorai.004G005500, Gorai.004G006700, Gorai.004G014200, Gorai.004G014500, Gorai.004G015900, Gorai.004G016000, Gorai.004G019200, Gorai.004G022200, Gorai.004G025900, Gorai.004G027200, Gorai.004G029100, Gorai.004G030200, Gorai.004G034600, Gorai.004G036600, Gorai.004G045300, Gorai.004G046000, Gorai.004G054000, Gorai.004G056300, Gorai.004G057000, Gorai.004G057300, Gorai.004G059800,
Gorai.004G065100, Gorai.004G066600, Gorai.004G067100, Gorai.004G068500, Gorai.004G072700, Gorai.004G075300, Gorai.004G075500, Gorai.004G080600, Gorai.004G092900, Gorai.004G106400, Gorai.004G106900, Gorai.004G112800, Gorai.004G113400, Gorai.004G126200, Gorai.004G133500, Gorai.004G140400, Gorai.004G142500, Gorai.004G146800, Gorai.004G157300, Gorai.004G166100, Gorai.004G166400, Gorai.004G173400, Gorai.004G193100, Gorai.004G203300, Gorai.004G210400,
Gorai.004G212600, Gorai.004G217500, Gorai.004G218200, Gorai.004G220200, Gorai.004G220500, Gorai.004G224100, Gorai.004G227500, Gorai.004G245000, Gorai.004G250400, Gorai.004G271700, Gorai.004G274500, Gorai.004G278400, Gorai.004G279700, Gorai.004G292600, Gorai.005G007000, Gorai.005G009800, Gorai.005G013200, Gorai.005G016400, Gorai.005G029100, Gorai.005G032800, Gorai.005G051300, Gorai.005G056000, Gorai.005G064300, Gorai.005G068400, Gorai.005G068500,
Gorai.005G081800, Gorai.005G095800, Gorai.005G102500, Gorai.005G105100, Gorai.005G107100, Gorai.005G107200, Gorai.005G111900, Gorai.005G114600, Gorai.005G118900, Gorai.005G127100, Gorai.005G127800, Gorai.005G131100, Gorai.005G136900, Gorai.005G139900, Gorai.005G147000, Gorai.005G153200, Gorai.005G153600, Gorai.005G156400, Gorai.005G167000, Gorai.005G178700, Gorai.005G185700, Gorai.005G198300, Gorai.005G198800, Gorai.005G205900, Gorai.005G208700,
Gorai.005G211700, Gorai.005G212200, Gorai.005G222400, Gorai.005G222500, Gorai.005G224400, Gorai.005G237000, Gorai.005G237700, Gorai.005G242000, Gorai.005G245600, Gorai.005G249800, Gorai.005G252500, Gorai.005G264900, Gorai.005G266200, Gorai.005G267600, Gorai.005G268700, Gorai.005G269100, Gorai.005G269300, Gorai.006G003100, Gorai.006G003500, Gorai.006G005800, Gorai.006G032400, Gorai.006G033300, Gorai.006G034800, Gorai.006G043700, Gorai.006G048700,
Gorai.006G051600, Gorai.006G052500, Gorai.006G080300, Gorai.006G083200, Gorai.006G097900, Gorai.006G098000, Gorai.006G100500, Gorai.006G102000, Gorai.006G105100, Gorai.006G114400, Gorai.006G119500, Gorai.006G131200, Gorai.006G137700, Gorai.006G147900, Gorai.006G163800, Gorai.006G167000, Gorai.006G173600, Gorai.006G173900, Gorai.006G176500, Gorai.006G194900, Gorai.006G200400, Gorai.006G203300, Gorai.006G207600, Gorai.006G208400, Gorai.006G211800,
Gorai.006G220600, Gorai.006G222400, Gorai.006G222800, Gorai.006G223700, Gorai.006G224200, Gorai.006G224400, Gorai.006G224800, Gorai.006G234800, Gorai.006G237200, Gorai.006G239000, Gorai.006G244600, Gorai.006G262100, Gorai.006G262800, Gorai.006G266400, Gorai.006G269500, Gorai.006G272500, Gorai.006G274400, Gorai.007G006400, Gorai.007G009900, Gorai.007G012000, Gorai.007G012100, Gorai.007G013300, Gorai.007G015000, Gorai.007G015700, Gorai.007G023900,
Gorai.007G032700, Gorai.007G042800, Gorai.007G044300, Gorai.007G045200, Gorai.007G051800, Gorai.007G056000, Gorai.007G058100, Gorai.007G059200, Gorai.007G061200, Gorai.007G063700, Gorai.007G066100, Gorai.007G066200, Gorai.007G070900, Gorai.007G072100, Gorai.007G073300, Gorai.007G075500, Gorai.007G080500, Gorai.007G092900, Gorai.007G100200, Gorai.007G102000, Gorai.007G103800, Gorai.007G105700, Gorai.007G107400, Gorai.007G109900, Gorai.007G115100,
Gorai.007G124200, Gorai.007G126400, Gorai.007G126700, Gorai.007G127400, Gorai.007G135100, Gorai.007G143200, Gorai.007G143700, Gorai.007G150600, Gorai.007G157600, Gorai.007G158900, Gorai.007G165400, Gorai.007G176800, Gorai.007G202700, Gorai.007G208400, Gorai.007G213200, Gorai.007G216300, Gorai.007G217200, Gorai.007G223100, Gorai.007G224000, Gorai.007G228300, Gorai.007G236200, Gorai.007G242100, Gorai.007G242200, Gorai.007G242800, Gorai.007G244100,
Gorai.007G247900, Gorai.007G251100, Gorai.007G251200, Gorai.007G256900, Gorai.007G258300, Gorai.007G267500, Gorai.007G281500, Gorai.007G282700, Gorai.007G283100, Gorai.007G296000, Gorai.007G303200, Gorai.007G305100, Gorai.007G307600, Gorai.007G320400, Gorai.007G335600, Gorai.007G341500, Gorai.007G349900, Gorai.007G352400, Gorai.007G355000, Gorai.007G356200, Gorai.007G356500, Gorai.007G356800, Gorai.007G358200, Gorai.007G358300, Gorai.007G358400,
Gorai.007G358600, Gorai.007G358700, Gorai.007G358800, Gorai.007G358900, Gorai.007G359000, Gorai.007G359100, Gorai.007G359200, Gorai.007G360600, Gorai.007G370300, Gorai.007G371000, Gorai.007G374900, Gorai.008G001500, Gorai.008G027400, Gorai.008G028200, Gorai.008G030200, Gorai.008G030500, Gorai.008G033400, Gorai.008G036500, Gorai.008G041200, Gorai.008G044900, Gorai.008G047900, Gorai.008G052500, Gorai.008G056600, Gorai.008G067700, Gorai.008G072800,
Gorai.008G080600, Gorai.008G091400, Gorai.008G091800, Gorai.008G093300, Gorai.008G094200, Gorai.008G100200, Gorai.008G102300, Gorai.008G103000, Gorai.008G106200, Gorai.008G106700, Gorai.008G114900, Gorai.008G122600, Gorai.008G123000, Gorai.008G124300, Gorai.008G129000, Gorai.008G133700, Gorai.008G135600, Gorai.008G139500, Gorai.008G142000, Gorai.008G144500, Gorai.008G148700, Gorai.008G150700, Gorai.008G152100, Gorai.008G155800, Gorai.008G161400,
Gorai.008G169900, Gorai.008G173000, Gorai.008G175100, Gorai.008G176700, Gorai.008G177100, Gorai.008G195800, Gorai.008G216300, Gorai.008G225100, Gorai.008G251900, Gorai.008G260700, Gorai.008G263700, Gorai.008G268300, Gorai.008G279500, Gorai.008G282100, Gorai.008G283100, Gorai.008G290600, Gorai.008G298800, Gorai.009G003200, Gorai.009G017400, Gorai.009G021800, Gorai.009G023700, Gorai.009G024200, Gorai.009G026000, Gorai.009G057400, Gorai.009G067000,
Gorai.009G067700, Gorai.009G070700, Gorai.009G075100, Gorai.009G081300, Gorai.009G081700, Gorai.009G085000, Gorai.009G093500, Gorai.009G098100, Gorai.009G103400, Gorai.009G104500, Gorai.009G106500, Gorai.009G113500, Gorai.009G117400, Gorai.009G117700, Gorai.009G124300, Gorai.009G128000, Gorai.009G134600, Gorai.009G143700, Gorai.009G148000, Gorai.009G152400, Gorai.009G168400, Gorai.009G174500, Gorai.009G175800, Gorai.009G182400, Gorai.009G184300,
Gorai.009G186600, Gorai.009G197300, Gorai.009G204700, Gorai.009G205400, Gorai.009G207800, Gorai.009G237000, Gorai.009G239000, Gorai.009G241900, Gorai.009G248000, Gorai.009G254200, Gorai.009G260100, Gorai.009G266200, Gorai.009G268700, Gorai.009G270500, Gorai.009G271300, Gorai.009G277600, Gorai.009G281200, Gorai.009G293700, Gorai.009G296400, Gorai.009G304900, Gorai.009G311200, Gorai.009G313400, Gorai.009G315000, Gorai.009G318200, Gorai.009G322500,
Gorai.009G332300, Gorai.009G343800, Gorai.009G344000, Gorai.009G348800, Gorai.009G349000, Gorai.009G349400, Gorai.009G351000, Gorai.009G352500, Gorai.009G383800, Gorai.009G391800, Gorai.009G398300, Gorai.009G406200, Gorai.009G422400, Gorai.009G425900, Gorai.009G427200, Gorai.009G431000, Gorai.009G438800, Gorai.009G439000, Gorai.009G444600, Gorai.009G444700, Gorai.009G455000, Gorai.010G000200, Gorai.010G009800, Gorai.010G012400, Gorai.010G054400,
Gorai.010G057500, Gorai.010G066300, Gorai.010G072200, Gorai.010G076600, Gorai.010G083000, Gorai.010G083200, Gorai.010G090000, Gorai.010G095300, Gorai.010G095500, Gorai.010G100400, Gorai.010G101600, Gorai.010G105300, Gorai.010G114300, Gorai.010G116000, Gorai.010G119100, Gorai.010G121500, Gorai.010G124700, Gorai.010G125600, Gorai.010G140300, Gorai.010G148400, Gorai.010G155300, Gorai.010G155700, Gorai.010G161800, Gorai.010G163300, Gorai.010G165000,
Gorai.010G165100, Gorai.010G168200, Gorai.010G171900, Gorai.010G176500, Gorai.010G178800, Gorai.010G180500, Gorai.010G196300, Gorai.010G220300, Gorai.010G220500, Gorai.010G232100, Gorai.010G234000, Gorai.010G234400, Gorai.010G239300, Gorai.010G249200, Gorai.010G249600, Gorai.010G250700, Gorai.010G255900, Gorai.011G001600, Gorai.011G003400, Gorai.011G007800, Gorai.011G016000, Gorai.011G016500, Gorai.011G021900, Gorai.011G027000, Gorai.011G028800,
Gorai.011G041600, Gorai.011G045500, Gorai.011G064500, Gorai.011G065800, Gorai.011G065900, Gorai.011G067400, Gorai.011G073700, Gorai.011G077700, Gorai.011G079400, Gorai.011G080500, Gorai.011G088600, Gorai.011G092700, Gorai.011G100300, Gorai.011G105200, Gorai.011G111300, Gorai.011G112200, Gorai.011G117200, Gorai.011G124000, Gorai.011G129500, Gorai.011G132800, Gorai.011G134300, Gorai.011G140400, Gorai.011G140900, Gorai.011G141700, Gorai.011G142300,
Gorai.011G142600, Gorai.011G143300, Gorai.011G144000, Gorai.011G147300, Gorai.011G151000, Gorai.011G156500, Gorai.011G159200, Gorai.011G160200, Gorai.011G162900, Gorai.011G167400, Gorai.011G183800, Gorai.011G186500, Gorai.011G191200, Gorai.011G210400, Gorai.011G215500, Gorai.011G218800, Gorai.011G222700, Gorai.011G224900, Gorai.011G244600, Gorai.011G244800, Gorai.011G245400, Gorai.011G254600, Gorai.011G258400, Gorai.011G259200, Gorai.011G262300,
Gorai.011G283100, Gorai.011G287800, Gorai.011G289100, Gorai.011G292300, Gorai.011G292700, Gorai.011G293200, Gorai.011G294300, Gorai.012G004800, Gorai.012G018500, Gorai.012G019400, Gorai.012G033300, Gorai.012G036500, Gorai.012G051200, Gorai.012G058300, Gorai.012G064100, Gorai.012G065400, Gorai.012G071900, Gorai.012G077100, Gorai.012G079400, Gorai.012G085900, Gorai.012G086600, Gorai.012G091700, Gorai.012G106300, Gorai.012G115100, Gorai.012G120500,
Gorai.012G121100, Gorai.012G121300, Gorai.012G127400, Gorai.012G134400, Gorai.012G138800, Gorai.012G142200, Gorai.012G144700, Gorai.012G145100, Gorai.012G146400, Gorai.012G158000, Gorai.012G161600, Gorai.012G166400, Gorai.012G176100, Gorai.012G176800, Gorai.012G178100, Gorai.012G178900, Gorai.012G179300, Gorai.012G179800, Gorai.012G185900, Gorai.012G188000, Gorai.013G000600, Gorai.013G000700, Gorai.013G012900, Gorai.013G020100, Gorai.013G020800,
Gorai.013G026100, Gorai.013G027100, Gorai.013G029800, Gorai.013G036900, Gorai.013G037700, Gorai.013G039600, Gorai.013G043500, Gorai.013G050600, Gorai.013G052400, Gorai.013G056800, Gorai.013G068800, Gorai.013G069900, Gorai.013G072000, Gorai.013G076200, Gorai.013G085400, Gorai.013G095800, Gorai.013G102200, Gorai.013G104200, Gorai.013G104900, Gorai.013G105800, Gorai.013G109000, Gorai.013G115300, Gorai.013G127900, Gorai.013G143500, Gorai.013G143600,
Gorai.013G160800, Gorai.013G171100, Gorai.013G171800, Gorai.013G178500, Gorai.013G182100, Gorai.013G182400, Gorai.013G183100, Gorai.013G196900, Gorai.013G197200, Gorai.013G208300, Gorai.013G209900, Gorai.013G216300, Gorai.013G216700, Gorai.013G218200, Gorai.013G221000, Gorai.013G221200, Gorai.013G222100, Gorai.013G225400, Gorai.013G229000, Gorai.013G231800, Gorai.013G235400, Gorai.013G251500, Gorai.013G253400, Gorai.013G258900, Gorai.013G270700,
Gorai.N007300, Gorai.N012200, Gorai.N013900, Gorai.N018500, Gorai.N021300

Regulon: Gorai.010G235700 targets
